Organism: Actinomycetospora corticicola. Proteins placed by automatic annotation (unreviewed entries).

Sub-pathway: FAD from FMN
Step 1 of 1: FAD synthase (EC 2.7.7.2); riboflavin kinase (EC 2.7.1.26). Genes: BJ983_002512 (A0A7Y9DVR6)
  FMN + ATP + H(+) = FAD + diphosphate [RHEA:17237]
  riboflavin + ATP = FMN + ADP + H(+) [RHEA:14357]

Pathway: FAD biosynthesis (cofactor biosynthesis) in Actinomycetospora corticicola.
